Serine biosynthesis in Microbacteriaceae bacterium SG E 30 P1

Genome GCA_020535405.1 (Actinomycetota); 4 of 4 orthologous groups present.

- SerA, Phosphoglycerate dehydrogenase (COG0111; EC 1.1.1.95): LH407_08710 (UDF12244.1, 326 aa), LH407_08855 (UDF12272.1, 314 aa), LH407_11550 (UDF12782.1, 530 aa)
  (2R)-3-phosphoglycerate + NAD(+) = 3-phosphooxypyruvate + NADH + H(+)
- SerC, Phosphoserine aminotransferase (COG1932; EC 2.6.1.52): LH407_04345 (UDF14093.1, 366 aa)
  (1) O-phospho-L-serine + 2-oxoglutarate = 3-phosphooxypyruvate + L-glutamate. (2) 4-(phosphooxy)-L-threonine + 2-oxoglutarate = (R)-3-hydroxy-2-oxo-4-phosphooxybutanoate + L-glutamate
- SerB, Phosphoserine phosphatase (COG0560; EC 3.1.3.3): LH407_00540 (UDF13388.1, 212 aa), LH407_08925 (UDF12285.1, 247 aa), LH407_13275 (UDF13114.1, 764 aa)
  (1) O-phospho-L-serine + H2O = L-serine + phosphate. (2) O-phospho-D-serine + H2O = D-serine + phosphate
- GlyA, Glycine/serine hydroxymethyltransferase (COG0112; EC 2.1.2.1): LH407_05050 (UDF14231.1, 427 aa)
  (6R)-5,10-methylene-5,6,7,8-tetrahydrofolate + glycine + H2O = (6S)-5,6,7,8-tetrahydrofolate + L-serine
